Organism: Bifidobacterium samirii. Proteins placed by automatic annotation (unreviewed entries).

Sub-pathway: ppGpp from GTP
Step 1 of 2: GTP diphosphokinase (EC 2.7.6.5). Genes: D2E24_1882 (A0A430FF02)
  GTP + ATP = guanosine 3'-diphosphate 5'-triphosphate + AMP [RHEA:22088]

Pathway: ppGpp biosynthesis (purine metabolism) in Bifidobacterium samirii.
